A KEGG organism pathway
Organism: Heyndrickxia vini (Prokaryotes > Bacteria > Bacilli > Heyndrickxia)
The steps and any description are KEGG's general ones. This genome's genes are matched to them by orthology.
Only part of this genome's gene assignments is listed here.

Reactions:
  di-trans,poly-cis-Undecaprenyl diphosphate => di-trans,poly-cis-Undecaprenyl phosphate. di-trans,poly-cis-Undecaprenyl diphosphate + H2O <=> di-trans,poly-cis-Undecaprenyl phosphate + Orthophosphate (R05627, EC 3.6.1.27). Catalysed by undecaprenyl-diphosphatase: I5776_09650; undecaprenyl-diphosphatase: I5776_16545.
  D-Alanine + (DAG)1 (Glc)2 (GlcNAc)1 (Gro)2 (*)1 (P)2 => (Ala)1 (DAG)1 (Glc)2 (GlcNAc)1 (Gro)2 (*)1 (P)2. ATP + D-Alanine + G13185 <=> AMP + Diphosphate + G13186 (R12812, EC 6.1.1.13). Catalysed by D-alanine--poly(phosphoribitol) ligase subunit 1: dltA (I5776_16595); membrane protein involved in D-alanine export: dltB (I5776_16590); D-alanine transfer protein: dltD (I5776_16580); D-alanine--poly(phosphoribitol) ligase subunit 2: dltC (I5776_16585).
  D-Alanine + (DAG)1 (Gal)2 (Glc)1 (Gro)2 (*)1 (P)2 => (Ala)1 (DAG)1 (Gal)2 (Glc)1 (Gro)2 (*)1 (P)2. ATP + D-Alanine + G13192 <=> AMP + Diphosphate + G13193 (R12904, EC 6.1.1.13). Catalysed by D-alanine--poly(phosphoribitol) ligase subunit 1: dltA; membrane protein involved in D-alanine export: dltB; D-alanine transfer protein: dltD; D-alanine--poly(phosphoribitol) ligase subunit 2: dltC.
  UDP-N-acetyl-D-glucosamine + di-trans,poly-cis-Undecaprenyl phosphate => N-Acetyl-alpha-D-glucosaminyl-diphospho-ditrans,octacis-undecaprenol. UDP-N-acetyl-D-glucosamine + di-trans,poly-cis-Undecaprenyl phosphate <=> N-Acetyl-alpha-D-glucosaminyl-diphospho-ditrans,octacis-undecaprenol + UMP (R12859, EC 2.7.8.33). Catalysed by UDP-GlcNAc:undecaprenyl-phosphate/decaprenyl-phosphate GlcNAc-1-phosphate transferase: I5776_04650.
  N-Acetyl-alpha-D-glucosaminyl-diphospho-ditrans,octacis-undecaprenol + UDP-N-acetyl-D-mannosamine => N-Acetyl-beta-D-mannosaminyl-(1->4)-N-acetyl-alpha-D-glucosaminyl-diphospho-ditrans,octacis-undecaprenol. UDP-N-acetyl-D-mannosamine + N-Acetyl-alpha-D-glucosaminyl-diphospho-ditrans,octacis-undecaprenol <=> N-Acetyl-beta-D-mannosaminyl-(1->4)-N-acetyl-alpha-D-glucosaminyl-diphospho-ditrans,octacis-undecaprenol + UDP (R06129, EC 2.4.1.187). Catalysed by N-acetylglucosaminyldiphosphoundecaprenol N-acetyl-beta-D-mannosaminyltransferase: I5776_04645.
  N-Acetyl-beta-D-mannosaminyl-(1->4)-N-acetyl-alpha-D-glucosaminyl-diphospho-ditrans,octacis-undecaprenol + CDP-glycerol => 4-O-[(2R)-1-Glycerophospho]-N-acetyl-beta-D-mannosaminyl-(1->4)-N-acetyl-alpha-D-glucosaminyl-diphospho-ditrans,octacis-undecaprenol. CDP-glycerol + N-Acetyl-beta-D-mannosaminyl-(1->4)-N-acetyl-alpha-D-glucosaminyl-diphospho-ditrans,octacis-undecaprenol <=> CMP + 4-O-[(2R)-1-Glycerophospho]-N-acetyl-beta-D-mannosaminyl-(1->4)-N-acetyl-alpha-D-glucosaminyl-diphospho-ditrans,octacis-undecaprenol (R12860, EC 2.7.8.44). Catalysed by teichoic acid glycerol-phosphate primase: I5776_05250.
  CDP-glycerol + 4-O-[(2R)-1-Glycerophospho]-N-acetyl-beta-D-mannosaminyl-(1->4)-N-acetyl-alpha-D-glucosaminyl-diphospho-ditrans,octacis-undecaprenol => PolyGroP-WTA. n CDP-glycerol + 4-O-[(2R)-1-Glycerophospho]-N-acetyl-beta-D-mannosaminyl-(1->4)-N-acetyl-alpha-D-glucosaminyl-diphospho-ditrans,octacis-undecaprenol <=> n CMP + PolyGroP-WTA (R12861, EC 2.7.8.12). Catalysed by CDP-glycerol glycerophosphotransferase: I5776_03645, I5776_05205, I5776_05210, I5776_05215, I5776_05220, I5776_05245.
  D-Alanine + alpha-Glycosylated WTA => (Ala)1 (Glc)1 (GlcNAc)1 (Gro)2 (ManNAc)1 (*)1 (P)2 (PP-Und)1. ATP + D-Alanine + alpha-Glycosylated WTA <=> AMP + Diphosphate + G13180 (R12863, EC 6.1.1.13). Catalysed by D-alanine--poly(phosphoribitol) ligase subunit 1: dltA; membrane protein involved in D-alanine export: dltB; D-alanine transfer protein: dltD; D-alanine--poly(phosphoribitol) ligase subunit 2: dltC.
  D-Alanine + beta-Glycosylated WTA => (Ala)1 (Glc)1 (GlcNAc)1 (Gro)1 (ManNAc)1 (Rib-ol)2 (*)1 (P)3 (PP-Und)1. ATP + D-Alanine + beta-Glycosylated WTA <=> AMP + Diphosphate + G13171 (R12867, EC 6.1.1.13). Catalysed by D-alanine--poly(phosphoribitol) ligase subunit 1: dltA; membrane protein involved in D-alanine export: dltB; D-alanine transfer protein: dltD; D-alanine--poly(phosphoribitol) ligase subunit 2: dltC.
  CDP-glycerol + 4-O-[(2R)-1-Glycerophospho]-N-acetyl-beta-D-mannosaminyl-(1->4)-N-acetyl-alpha-D-glucosaminyl-diphospho-ditrans,octacis-undecaprenol => (GlcNAc)1 (Gro)2 (ManNAc)1 (P)2 (PP-Und)1. CDP-glycerol + 4-O-[(2R)-1-Glycerophospho]-N-acetyl-beta-D-mannosaminyl-(1->4)-N-acetyl-alpha-D-glucosaminyl-diphospho-ditrans,octacis-undecaprenol <=> CMP + G13172 (R12868, EC 2.7.8.45). Catalysed by teichoic acid glycerol-phosphate transferase: I5776_16315.
  D-Alanine + alpha-O-GlcNAcylated WTA => (Ala)1 (GlcNAc)2 (Gro)2 (ManNAc)1 (Rib-ol)1 (*)1 (P)3 (PP-Und)1. ATP + D-Alanine + alpha-O-GlcNAcylated WTA <=> AMP + Diphosphate + G13175 (R12871, EC 6.1.1.13). Catalysed by D-alanine--poly(phosphoribitol) ligase subunit 1: dltA; membrane protein involved in D-alanine export: dltB; D-alanine transfer protein: dltD; D-alanine--poly(phosphoribitol) ligase subunit 2: dltC.
  D-Alanine + beta-O-GlcNAcylated WTA => (Ala)1 (GlcNAc)2 (Gro)2 (ManNAc)1 (Rib-ol)1 (*)1 (P)3 (PP-Und)1. ATP + D-Alanine + beta-O-GlcNAcylated WTA <=> AMP + Diphosphate + G13177 (R12873, EC 6.1.1.13). Catalysed by D-alanine--poly(phosphoribitol) ligase subunit 1: dltA; membrane protein involved in D-alanine export: dltB; D-alanine transfer protein: dltD; D-alanine--poly(phosphoribitol) ligase subunit 2: dltC.
  D-Alanine + (GlcNAc)2 (Gro)2 (ManNAc)1 (Rib-ol)1 (*)1 (P)3 (PP-Und)1 => (Ala)1 (GlcNAc)2 (Gro)2 (ManNAc)1 (Rib-ol)1 (*)1 (P)3 (PP-Und)1. ATP + D-Alanine + G13178 <=> AMP + Diphosphate + G13179 (R12875, EC 6.1.1.13). Catalysed by D-alanine--poly(phosphoribitol) ligase subunit 1: dltA; membrane protein involved in D-alanine export: dltB; D-alanine transfer protein: dltD; D-alanine--poly(phosphoribitol) ligase subunit 2: dltC.
  Phosphatidylglycerol + Glc2-DAG => GroP-Glc2DAG. Phosphatidylglycerol + Glc2-DAG <=> 1,2-Diacyl-sn-glycerol + GroP-Glc2DAG (R12900, EC 2.7.8.20). Catalysed by lipoteichoic acid synthase: I5776_06650, I5776_08210, I5776_09695.
  Phosphatidylglycerol + GroP-Glc2DAG => Polyglycerolphosphate lipoteichoic acid. n Phosphatidylglycerol + GroP-Glc2DAG <=> n 1,2-Diacyl-sn-glycerol + Polyglycerolphosphate lipoteichoic acid (R12901). Catalysed by lipoteichoic acid synthase: I5776_06650, I5776_08210, I5776_09695.
  Phosphatidylglycerol + GroP-Gal-Glc-DAG => Polyglycerolphosphate lipoteichoic acid. n Phosphatidylglycerol + GroP-Gal-Glc-DAG <=> n 1,2-Diacyl-sn-glycerol + Polyglycerolphosphate lipoteichoic acid (R12813). Catalysed by lipoteichoic acid synthase: I5776_06650, I5776_08210, I5776_09695.

Other genes on the map:
  I5776_03250: LytR family transcriptional regulator [K01005; EC 2.7.8.-]

The pathway described above: Teichoic acid biosynthesis - Heyndrickxia vini
KEGG pathway bvj00552
Class: Metabolism > Glycan biosynthesis and metabolism
